# Protein biosynthesis > organelle machinery > plastidial ribosome

Organism: Dioscorea dumetorum
Source: MapMan bin assignment (PLAZA 5.0)

Protein biosynthesis > organelle machinery > plastidial ribosome > large ribosomal subunit proteome (39):
- DDU002G0534
- DDU009G0039
- DDU027G0043
- DDU059G0439
- DDU088G0061
- DDU094G0005
- DDU102G0152
- DDU125G0011
- DDU125G0029
- DDU170G0011
- DDU190G0016
- DDU192G0001
- DDU256G0221
- DDU256G0394
- DDU256G0764
- DDU272G0485
- DDU274G0121
- DDU274G0603
- DDU274G0612
- DDU274G0627
- DDU302G0020
- DDU347G0007
- DDU347G0009
- DDU358G0025
- DDU430G0086
- DDU469G0101
- DDU479G0075
- DDU550G0756
- DDU581G0013
- DDU584G0009
- DDU613G0315
- DDU613G0831
- DDU643G0078
- DDU681G0276
- DDU689G0351
- DDU715G0006
- DDU732G0078
- DDU739G0055
- DDU866G0030

Protein biosynthesis > organelle machinery > plastidial ribosome > small ribosomal subunit proteome (37):
- DDU014G0032
- DDU047G0002
- DDU085G0003
- DDU125G0006
- DDU125G0016
- DDU125G0024
- DDU125G0041
- DDU125G0050
- DDU125G0059
- DDU158G0018
- DDU222G0037
- DDU256G0139
- DDU272G0283
- DDU394G0008
- DDU412G0009
- DDU430G0019
- DDU440G0114
- DDU479G0227
- DDU526G0085
- DDU565G0343
- DDU581G0009
- DDU581G0016
- DDU643G0026
- DDU643G0061
- DDU643G0116
- DDU643G0142
- DDU688G0004
- DDU693G0057
- DDU695G0020
- DDU731G0005
- DDU743G0225
- DDU747G0011
- DDU801G0073
- DDU848G0007
- DDU879G0035
- DDU879G0455
- DDU879G0522

Protein biosynthesis > organelle machinery > plastidial ribosome > plastidial ribosome-associated proteins (9):
DDU689G0236, DDU524G0321, DDU430G0194, DDU739G0148, DDU689G0206, DDU469G0230, DDU302G0021, DDU613G0221, DDU252G0060

Identifier: 17.7.2
Parent bin: Protein biosynthesis > organelle machinery
Child terms with annotated genes: Protein biosynthesis > organelle machinery > plastidial ribosome > large ribosomal subunit proteome (39); Protein biosynthesis > organelle machinery > plastidial ribosome > small ribosomal subunit proteome (37); Protein biosynthesis > organelle machinery > plastidial ribosome > plastidial ribosome-associated proteins (9)
